RNA biosynthesis > transcriptional regulation > transcription factor (ELF3)
Beta vulgaris, MapMan bin assignment (PLAZA 5.0)

Identifier: 15.5.27
Parent bin: RNA biosynthesis > transcriptional regulation

Genes assigned to this bin (3):
- EL10Ac9g21158
- EL10Ac2g03948
- EL10Ac9g21159
